Secondary metabolism > terpenoids > mevalonate pathway > phosphomevalonate kinase
Zea mays, MapMan bin assignment (MapMan store resource 537)

Identifier: 9.1.1.5
Parent bin: Secondary metabolism > terpenoids > mevalonate pathway

Genes assigned to this bin (1):
- LOC100282968 (phosphomevalonate kinase)
